Phosphatidylethanolamine biosynthesis in Streptomyces auratus AGR0001

Class: Phospholipid metabolism. Proteins placed by automatic annotation (unreviewed entries).

Sub-pathway: phosphatidylethanolamine from CDP-diacylglycerol
Step 2 of 2: phosphatidylserine decarboxylase (EC 4.1.1.65). Genes: psd (SU9_028700, J1SCB9)
  a 1,2-diacyl-sn-glycero-3-phospho-L-serine + H(+) = a 1,2-diacyl-sn-glycero-3-phosphoethanolamine + CO2 [RHEA:20828]
